EMBL GEMs Gemmata obscuriglobus UQM 2246: Transport, extracellular
Organism: Gemmata obscuriglobus UQM 2246
29 reactions and 15 genes.
The model file names no subsystems; reactions are grouped by the subsystem or pathway that their identifiers have in BiGG, VMH, KEGG or MetaCyc, so a group may be only a fragment of its pathway.

1. Acetaldehyde reversible transport (ACALDt)
   Acetaldehyde [extracellular space] <-> Acetaldehyde [cytosol]
   Genes: none (spontaneous)

2. ARGtiDF (ARGt5r)
   L-Arginine [extracellular space] <-> L-Arginine [cytosol]
   Genes: WP_010049499.1

3. Benzoate transport (diffusion) (BZt)
   Benzoate [extracellular space] <-> Benzoate [cytosol]
   Genes: none (spontaneous)

4. CO2 transporter via diffusion (CO2t)
   CO2 [extracellular space] <-> CO2 [cytosol]
   Genes: none (spontaneous)

5. Deoxyadenosine transport in via proton symport (DADNt2)
   Deoxyadenosine [extracellular space] + H+ [extracellular space] -> Deoxyadenosine [cytosol] + H+ [cytosol]
   Genes: WP_010042196.1

6. Deoxycytidine transport in via proton symport (DCYTt2)
   Deoxycytidine [extracellular space] + H+ [extracellular space] -> Deoxycytidine [cytosol] + H+ [cytosol]
   Genes: WP_010042196.1

7. D lactate transport via proton symport (D_LACt2)
   H+ [extracellular space] + D-Lactate [extracellular space] <-> H+ [cytosol] + D-Lactate [cytosol]
   Genes: WP_010041396.1

8. Deoxyuridine transport in via proton symport (DURIt2)
   Deoxyuridine [extracellular space] + H+ [extracellular space] -> Deoxyuridine [cytosol] + H+ [cytosol]
   Genes: WP_010042196.1

9. Formate transport via diffusion (FORt)
   Formate [extracellular space] <-> Formate [cytosol]

10. Glycolate transport via proton symport, reversible (GLYCLTt2r)
   Glycolate [extracellular space] + H+ [extracellular space] <-> Glycolate [cytosol] + H+ [cytosol]
   Genes: WP_010041396.1

11. H2O transport via diffusion (H2Ot)
   H2O [extracellular space] <-> H2O [cytosol]
   Genes: none (spontaneous)

12. H2St
   Hydrogen sulfide [extracellular space] <-> Hydrogen sulfide [cytosol]
   Genes: none (spontaneous)

13. Potassium reversible transport  via proton symport (Kt2r)
   H+ [extracellular space] + Potassium [extracellular space] -> H+ [cytosol] + Potassium [cytosol]
   Genes: WP_029601144.1

14. Lactose transport via proton symport (LCTSt)
   H+ [extracellular space] + Lactose [extracellular space] <-> H+ [cytosol] + Lactose [cytosol]

15. L lactate reversible transport via proton symport (L_LACt2r)
   H+ [extracellular space] + L-Lactate [extracellular space] <-> H+ [cytosol] + L-Lactate [cytosol]
   Genes: WP_010041396.1 or WP_029601276.1

16. LYStiDF (LYSt5r)
   L-Lysine [extracellular space] <-> L-Lysine [cytosol]
   Genes: WP_010049499.1

17. Methanol diffusion (MEOHt2)
   Methanol [extracellular space] <-> Methanol [cytosol]

18. Sodium proton antiporter  HNA is 11 (NAt3_1)
   Sodium [cytosol] + H+ [extracellular space] -> H+ [cytosol] + Sodium [extracellular space]
   Genes: WP_010033967.1 or WP_010040888.1 or WP_010042796.1

19. Ammonia reversible transport (NH4t)
   Ammonium [extracellular space] <-> Ammonium [cytosol]
   Genes: WP_085948044.1 (can also be spontaneous)

20. NMN permease (NMNP)
   NMN [extracellular space] -> NMN [cytosol]
   Genes: WP_010044530.1

21. O2 transport  diffusion (O2t)
   O2 [extracellular space] <-> O2 [cytosol]
   Genes: none (spontaneous)

22. Phosphate reversible transport via symport (PIt2r)
   H+ [extracellular space] + Phosphate [extracellular space] <-> H+ [cytosol] + Phosphate [cytosol]
   Genes: WP_010042672.1 or WP_010050974.1

23. L proline reversible transport via proton symport (PROt2r)
   H+ [extracellular space] + L-Proline [extracellular space] <-> H+ [cytosol] + L-Proline [cytosol]
   Genes: WP_010052435.1

24. Pyruvate transport in via proton symport (PYRt2)
   H+ [extracellular space] + Pyruvate [extracellular space] <-> H+ [cytosol] + Pyruvate [cytosol]
   Genes: WP_029601276.1

25. Spermidine transport out via proton antiport (SPMDt3)
   Spermidine [cytosol] + H+ [extracellular space] -> H+ [cytosol] + Spermidine [extracellular space]
   Genes: WP_010039674.1

26. Uridine transport in via proton symport (URIt2)
   H+ [extracellular space] + Uridine [extracellular space] -> H+ [cytosol] + Uridine [cytosol]
   Genes: WP_010042196.1

27. Xanthosine transport in via proton symport (XTSNt2)
   H+ [extracellular space] + Xanthosine [extracellular space] <-> H+ [cytosol] + Xanthosine [cytosol]

28. Ornithine transport via diffusion (ORNt)
   Ornithine [extracellular space] <-> Ornithine [cytosol]
   Genes: WP_010049499.1

29. Putrescine/ornithine antiporter (PTRCORNt7)
   Ornithine [cytosol] + Putrescine [extracellular space] <-> Putrescine [cytosol] + Ornithine [extracellular space]
   Genes: WP_010037836.1